A KEGG organism pathway
Organism: Halomonas profundus (Prokaryotes > Bacteria > other Gammaproteobacteria > Halomonas)
Projected from a reference pathway through KEGG orthologs, so not all of it need apply to this organism.

Reactions
* O-Phospho-L-serine => N-[(2S)-2-Amino-2-carboxyethyl]-L-glutamate. O-Phospho-L-serine + L-Glutamate <=> N-[(2S)-2-Amino-2-carboxyethyl]-L-glutamate + Orthophosphate (R11705, EC 2.5.1.140). Catalysed by N-(2-amino-2-carboxyethyl)-L-glutamate synthase: LMS44_03850.
* N6-Hydroxy-L-lysine => N6-Acetyl-N6-hydroxy-L-lysine. Acetyl-CoA + N6-Hydroxy-L-lysine <=> CoA + N6-Acetyl-N6-hydroxy-L-lysine (R03168, EC 2.3.1.102). Catalysed by acetyl CoA:N6-hydroxylysine acetyl transferase: LMS44_04775.
* Links L-Aspartate 4-semialdehyde and L-2,4-Diaminobutanoate. L-Glutamate + L-Aspartate 4-semialdehyde <=> 2-Oxoglutarate + L-2,4-Diaminobutanoate (R06977, EC 2.6.1.76). Catalysed by diaminobutyrate-2-oxoglutarate transaminase: ectB (LMS44_11345).

Other genes on the map
* LMS44_04770: lysine N(6)-hydroxylase/L-ornithine N(5)-oxygenase family protein [K10531; EC 1.14.13.195, 1.14.13.196]

Name of this pathway: Biosynthesis of various siderophores - Halomonas profundus
KEGG pathway hpro00975
Class: Metabolism > Biosynthesis of other secondary metabolites
